L-arginine biosynthesis in Vespula germanica

Class: Amino-acid biosynthesis. Proteins placed by automatic annotation (unreviewed entries).

Sub-pathway: L-arginine from L-ornithine and carbamoyl phosphate
Step 2 of 3: argininosuccinate synthase (EC 6.3.4.5). Genes: HZH68_009610 (A0A834JWU2)
  L-citrulline + L-aspartate + ATP = 2-(N(omega)-L-arginino)succinate + AMP + diphosphate + H(+) [RHEA:10932]
